A KEGG organism pathway
Organism: Sorghum bicolor (sorghum) (Eukaryotes > Plants > Monocots > Grass family)
Projected from a reference pathway through KEGG orthologs, so not all of it need apply to this organism.

Reaction sequence 1:
(1) L-Aspartate => Iminoaspartate. L-Aspartate + Oxygen <=> Iminoaspartate + Hydrogen peroxide (R00481, EC 1.4.3.16). Catalysed by L-aspartate oxidase: 8069937.
(2) Iminoaspartate => Quinolinate. Quinolinate + 2 H2O + Orthophosphate <=> Iminoaspartate + Glycerone phosphate (R04292, EC 2.5.1.72). Catalysed by quinolinate synthase: 8086163.
(3) Quinolinate => Nicotinate D-ribonucleotide. Nicotinate D-ribonucleotide + Diphosphate + CO2 <=> Quinolinate + 5-Phospho-alpha-D-ribose 1-diphosphate (R03348, EC 2.4.2.19). Catalysed by nicotinate-nucleotide pyrophosphorylase (carboxylating): 8074185.
(4) Nicotinate D-ribonucleotide <=> Deamino-NAD+. ATP + Nicotinate D-ribonucleotide <=> Diphosphate + Deamino-NAD+ (R03005, EC 2.7.7.1, 2.7.7.18). Catalysed by nicotinamide mononucleotide adenylyltransferase: 8056434.
(5) Deamino-NAD+ => NAD+. ATP + Deamino-NAD+ + L-Glutamine + H2O <=> AMP + Diphosphate + NAD+ + L-Glutamate (R00257, EC 6.3.5.1). Catalysed by NAD+ synthase (glutamine-hydrolysing): 8057906.

Further reactions:
Nicotinate D-ribonucleotide <=> Nicotinate. Nicotinate D-ribonucleotide + Diphosphate + ADP + Orthophosphate <=> Nicotinate + 5-Phospho-alpha-D-ribose 1-diphosphate + ATP + H2O + H+ (R01724, EC 6.3.4.21). Catalysed by nicotinate phosphoribosyltransferase: 8077610, 8080183.
Nicotinate D-ribonucleotide => Nicotinate D-ribonucleoside. Nicotinate D-ribonucleotide + H2O <=> Nicotinate D-ribonucleoside + Orthophosphate (R03346, EC 3.1.3.5, 3.1.3.-). Catalysed by 5'/3'-nucleotidase: 8063690, 8069775; pyrimidine and pyridine-specific 5'-nucleotidase: 8063526, 8079688.
Nicotinate D-ribonucleoside => Nicotinate. Nicotinate D-ribonucleoside + H2O <=> Nicotinate + D-Ribose (R10046, EC 3.2.2.3). Catalysed by uridine nucleosidase: 110437049, 8061693, 8072390.
Deamino-NAD+ => Nicotinate D-ribonucleotide. Deamino-NAD+ + H2O <=> AMP + Nicotinate D-ribonucleotide (R03004, EC 3.6.1.22, 3.6.1.9). Catalysed by ectonucleotide pyrophosphatase/phosphodiesterase family member 1/3: 8084339; NAD+ diphosphatase: 8068429; ADP-ribose/NAD+ diphosphatase: 8067681.
NAD+ => Nicotinamide D-ribonucleotide. NAD+ + H2O <=> AMP + Nicotinamide D-ribonucleotide (R00103, EC 3.6.1.22, 3.6.1.9). Catalysed by ectonucleotide pyrophosphatase/phosphodiesterase family member 1/3: 8084339; NAD+ diphosphatase: 8068429; ADP-ribose/NAD+ diphosphatase: 8067681.
Nicotinamide D-ribonucleotide <=> NAD+. ATP + Nicotinamide D-ribonucleotide <=> Diphosphate + NAD+ (R00137, EC 2.7.7.1, 2.7.7.18). Catalysed by nicotinamide mononucleotide adenylyltransferase: 8056434.
NAD+ => NADP+. ATP + NAD+ <=> ADP + NADP+ (R00104, EC 2.7.1.23). Catalysed by NAD+ kinase: 8055550, 8074091, 8074305, 8077956.
NAD+ => Nicotinamide. NAD+ + Histone N6-acetyl-L-lysine + H2O <=> Nicotinamide + Histone-L-lysine + O-Acetyl-ADP-ribose + H+ (R10633, EC 2.3.1.286). Catalysed by NAD-dependent protein deacetylase/lipoamidase sirtuin 4: 8076304; NAD-dependent protein deacetylase sirtuin 6: 110436344.
NAD+ => Nicotinamide. NAD+ + Protein N6-acetyl-L-lysine + H2O <=> Nicotinamide + Protein lysine + O-Acetyl-ADP-ribose + H+ (R10634, EC 2.3.1.286). Catalysed by NAD-dependent protein deacetylase/lipoamidase sirtuin 4: 8076304; NAD-dependent protein deacetylase sirtuin 6: 110436344.
Nicotinamide D-ribonucleotide => Nicotinamide-beta-riboside. Nicotinamide D-ribonucleotide + H2O <=> Nicotinamide-beta-riboside + Orthophosphate (R02323, EC 3.1.3.5, 3.1.3.-). Catalysed by 5'/3'-nucleotidase: 8063690, 8069775; pyrimidine and pyridine-specific 5'-nucleotidase: 8063526, 8079688.
Nicotinamide-beta-riboside => Nicotinamide. Nicotinamide-beta-riboside + H2O <=> Nicotinamide + D-Ribose (R01273, EC 3.2.2.3). Catalysed by uridine nucleosidase: 110437049, 8061693, 8072390.

The pathway described above: Nicotinate and nicotinamide metabolism - Sorghum bicolor (sorghum)
KEGG pathway sbi00760
Class: Metabolism > Metabolism of cofactors and vitamins

Modules complete in this genome:
NAD biosynthesis, aspartate => quinolinate => NAD (M00115)
